Menaquinone biosynthesis in Spiribacter vilamensis

Class: Quinol/quinone metabolism. Proteins placed by automatic annotation (unreviewed entries).

Sub-pathway: menaquinol from 1,4-dihydroxy-2-naphthoate
Step 2 of 2: demethylmenaquinone methyltransferase (EC 2.1.1.163); 2-methoxy-6-polyprenyl-1,4-benzoquinol methylase (EC 2.1.1.201). Genes: ubiE (EV698_1795, A0A4Q8D2C1)
  a 2-demethylmenaquinol + S-adenosyl-L-methionine = a menaquinol + S-adenosyl-L-homocysteine + H(+) [RHEA:42640]
  a 2-methoxy-6-(all-trans-polyprenyl)benzene-1,4-diol + S-adenosyl-L-methionine = a 5-methoxy-2-methyl-3-(all-trans-polyprenyl)benzene-1,4-diol + S-adenosyl-L-homocysteine + H(+) [RHEA:28286]
